Organism: Triticum dicoccoides
Source: MapMan bin assignment (PLAZA 5.0)

Genes assigned to this bin (4):
- LOC119333067 (mitochondrial import inner membrane translocase subunit PAM16 like 2-like)
- TRIDC3BG082730
- TRIDC7BG001790
- TRIDC1AG023810

MapMan bin: Protein translocation > mitochondrion > inner mitochondrion membrane TIM translocation system > component Pam16
Identifier: 23.2.3.1
Parent bin: Protein translocation > mitochondrion > inner mitochondrion membrane TIM translocation system
